Nutrient uptake > nitrogen assimilation > nitrate assimilation
Spirodela polyrhiza, MapMan bin assignment (MapMan store resource 545)

Identifier: 25.1.3
Parent bin: Nutrient uptake > nitrogen assimilation
Child terms with annotated genes: Nutrient uptake > nitrogen assimilation > nitrate assimilation > nitrate reductase (1); Nutrient uptake > nitrogen assimilation > nitrate assimilation > nitrite reductase (1)

Nutrient uptake > nitrogen assimilation > nitrate assimilation > nitrate reductase (1):
spipo15g0024300

Nutrient uptake > nitrogen assimilation > nitrate assimilation > nitrite reductase (1):
spipo15g0020200
